Organism: Geobacter argillaceus. Proteins placed by automatic annotation (unreviewed entries).

Member: thymidylate synthase (FAD) (EC 2.1.1.148). Genes: thyX (JN12_00021, A0A562WUL2)
  dUMP + (6R)-5,10-methylene-5,6,7,8-tetrahydrofolate + NADPH + H(+) = dTMP + (6S)-5,6,7,8-tetrahydrofolate + NADP(+) [RHEA:29043]

Pathway: dTTP biosynthesis (pyrimidine metabolism) in Geobacter argillaceus.
